Inositol phosphate metabolism - Candidatus Nanohalococcus occultus
KEGG pathway nocc00562
Organism: Candidatus Nanohalococcus occultus (Prokaryotes > Archaea > Nanohalarchaeota > Nanohalococcus)
Derived from the reference map by orthology, which does not show that the pathway is active here.
Only part of this genome's gene assignments is listed here.
Class: Metabolism > Carbohydrate metabolism

[Reactions]
* Glycerone phosphate => D-Glyceraldehyde 3-phosphate. D-Glyceraldehyde 3-phosphate <=> Glycerone phosphate (R01015, EC 5.3.1.1). Catalysed by triosephosphate isomerase (TIM): tpiA (SVXNc_0129).
